Nutrient uptake > metal homeostasis > copper > uptake transport
Lactuca sativa, MapMan bin assignment (PLAZA 5.0)

Identifier: 25.4.3.2
Parent bin: Nutrient uptake > metal homeostasis > copper
Child terms with annotated genes: Nutrient uptake > metal homeostasis > copper > uptake transport > copper transporter (COPT) (7); Nutrient uptake > metal homeostasis > copper > uptake transport > copper chaperone (CCH) (2)

Nutrient uptake > metal homeostasis > copper > uptake transport > copper transporter (COPT) (7):
- Lsat_1_v5_gn_5_168280
- Lsat_1_v5_gn_5_168340
- Lsat_1_v5_gn_7_58180
- Lsat_1_v5_gn_8_70441
- Lsat_1_v5_gn_8_80780
- Lsat_1_v5_gn_9_24241
- Lsat_1_v5_gn_9_31101

Nutrient uptake > metal homeostasis > copper > uptake transport > copper chaperone (CCH) (2):
- Lsat_1_v5_gn_2_104741
- Lsat_1_v5_gn_8_24561
